A KEGG organism pathway
Organism: Caenorhabditis elegans (nematode) (Eukaryotes > Animals > other Ecdysozoa > Nematodes)
Genes are placed on KEGG's reference pathway by orthology. The organism may not use every step.

[Reactions]
- 2-Aminoethylphosphonate => CMP-2-aminoethylphosphonate. CTP + 2-Aminoethylphosphonate <=> Diphosphate + CMP-2-aminoethylphosphonate (R04247, EC 2.7.7.14). Catalysed by ethanolamine-phosphate cytidylyltransferase: pcyt-2.2 (CELE_C39D10.3), pcyt-2.1 (CELE_Y37E3.11).
- CMP-2-aminoethylphosphonate => Diacylglyceryl-2-aminoethylphosphonate. CMP-2-aminoethylphosphonate + 1,2-Diacyl-sn-glycerol <=> CMP + Diacylglyceryl-2-aminoethylphosphonate (R04920, EC 2.7.8.1). Catalysed by ethanolaminephosphotransferase: ept-1 (CELE_F54D7.2).
- N-Trimethyl-2-aminoethylphosphonate => CMP-N-trimethyl-2-aminoethylphosphonate. CTP + N-Trimethyl-2-aminoethylphosphonate <=> Diphosphate + CMP-N-trimethyl-2-aminoethylphosphonate (R02590, EC 2.7.7.15). Catalysed by choline-phosphate cytidylyltransferase: pcyt-1 (CELE_F08C6.2).

The pathway described above: Phosphonate and phosphinate metabolism - Caenorhabditis elegans (nematode)
KEGG pathway cel00440
Class: Metabolism > Metabolism of other amino acids

Natural products containing carbon-phosphorous bonds, so-called C-P compounds, are derivatives of phosphonate and phosphinate with substitution of alkyl group for hydrogen of phosphorus-hydrogen bonds. C-P compounds have been found in many organisms, but only protists and bacteria, mostly Actinobacteria, have biosynthetic capacity. A common reaction in the biosynthetic pathway is C-P bond forming reaction from phosphoenolpyruvate (PEP) to phosphonopyruvate (PnPy) catalyzed by PEP phosphomutase. 2-Aminoethylphosphonate (AEP) is the most abundant C-P compound in the natural world. AEP derivatives include phosphonoprotein, phosphonoglycan, and phosphonolipid. Other known C-P compounds are bioactive substances used in medicine (antibiotics) and agriculture (herbicide) such as fosfomycin, FR-33289, rhizocticin, and bialaphos.
